ZNF544: predicted functional interactions
Reactome functional interaction network. Organism: Homo sapiens.

ZNF544 has a predicted functional interaction (classifier score) with GLIS1 (0.89), SALL3 (0.89), YY2 (0.89), ZBTB48 (0.89), ZFAT (0.89), ZFP37 (0.89), ZFP62 (0.89), ZIM3 (0.89), ZNF155 (0.89), ZNF169 (0.89), ZNF202 (0.89), ZNF213 (0.89), ZNF254 (0.89), ZNF256 (0.90), ZNF30 (0.89), ZNF33B (0.88), ZNF35 (0.89), ZNF382 (0.89), ZNF383 (0.89), ZNF429 (0.91), ZNF433 (0.89), ZNF473 (0.93), ZNF483 (0.89), ZNF490 (0.90), ZNF534 (0.89), ZNF568 (0.89), ZNF576 (0.89), ZNF615 (0.89), ZNF627 (0.89), ZNF641 (0.89), ZNF658 (0.89), ZNF667 (0.89), ZNF670 (0.89), ZNF677 (0.89), ZNF681 (0.91), ZNF696 (0.89), ZNF710 (0.89), ZNF774 (0.89), ZNF787 (0.89), ZNF879 (0.89), ZNF93 (0.93), ZSCAN21 (0.89), ZSCAN22 (0.91), ZSCAN25 (0.89), ZSCAN4 (0.89).